Organism: Glycine max
Source: PlantRegMap
Method: promoter scan with the factor's binding motif, no further support

Genes with the motif in their promoter (1419):
Glyma.01G001100, Glyma.01G008400, Glyma.01G027500, Glyma.01G029200, Glyma.01G030200, Glyma.01G034200, Glyma.01G036900, Glyma.01G039800, Glyma.01G044200, Glyma.01G045600, Glyma.01G048000, Glyma.01G050100, Glyma.01G053100, Glyma.01G056100, Glyma.01G064900, Glyma.01G066400, Glyma.01G068400, Glyma.01G073000, Glyma.01G082400, Glyma.01G096500, Glyma.01G096800, Glyma.01G097600, Glyma.01G101100, Glyma.01G109200, Glyma.01G109300,
Glyma.01G114700, Glyma.01G114900, Glyma.01G116900, Glyma.01G117000, Glyma.01G121200, Glyma.01G130000, Glyma.01G131300, Glyma.01G134700, Glyma.01G136000, Glyma.01G138700, Glyma.01G139800, Glyma.01G145500, Glyma.01G145800, Glyma.01G152100, Glyma.01G156500, Glyma.01G161200, Glyma.01G162100, Glyma.01G164000, Glyma.01G164900, Glyma.01G166000, Glyma.01G167300, Glyma.01G181000, Glyma.01G185300, Glyma.01G186100, Glyma.01G186500,
Glyma.01G190200, Glyma.01G190900, Glyma.01G199900, Glyma.01G206200, Glyma.01G212200, Glyma.01G212300, Glyma.01G214500, Glyma.01G217100, Glyma.01G217300, Glyma.01G221500, Glyma.01G223300, Glyma.01G227100, Glyma.01G228200, Glyma.01G229700, Glyma.01G230000, Glyma.01G230700, Glyma.01G234500, Glyma.01G236300, Glyma.01G237000, Glyma.01G238800, Glyma.02G000300, Glyma.02G003400, Glyma.02G007400, Glyma.02G012400, Glyma.02G012900,
Glyma.02G013600, Glyma.02G013900, Glyma.02G019200, Glyma.02G019500, Glyma.02G025000, Glyma.02G031800, Glyma.02G038700, Glyma.02G041800, Glyma.02G054900, Glyma.02G060100, Glyma.02G068800, Glyma.02G070800, Glyma.02G072500, Glyma.02G076100, Glyma.02G077400, Glyma.02G081200, Glyma.02G086100, Glyma.02G089100, Glyma.02G090200, Glyma.02G095300, Glyma.02G096600, Glyma.02G096800, Glyma.02G096900, Glyma.02G098600, Glyma.02G105400,
Glyma.02G107200, Glyma.02G109100, Glyma.02G124300, Glyma.02G126000, Glyma.02G128800, Glyma.02G135800, Glyma.02G141200, Glyma.02G142600, Glyma.02G143600, Glyma.02G143800, Glyma.02G154600, Glyma.02G156700, Glyma.02G162300, Glyma.02G164600, Glyma.02G166900, Glyma.02G168200, Glyma.02G177000, Glyma.02G179800, Glyma.02G185300, Glyma.02G185400, Glyma.02G189700, Glyma.02G189800, Glyma.02G190100, Glyma.02G191200, Glyma.02G192300,
Glyma.02G196100, Glyma.02G202900, Glyma.02G203700, Glyma.02G205000, Glyma.02G207700, Glyma.02G208100, Glyma.02G213500, Glyma.02G219900, Glyma.02G220400, Glyma.02G221100, Glyma.02G223200, Glyma.02G231000, Glyma.02G231700, Glyma.02G233500, Glyma.02G238900, Glyma.02G242800, Glyma.02G243200, Glyma.02G255300, Glyma.02G257800, Glyma.02G267300, Glyma.02G267600, Glyma.02G269200, Glyma.02G270000, Glyma.02G272900, Glyma.02G274600,
Glyma.02G274900, Glyma.02G276000, Glyma.02G286700, Glyma.02G290300, Glyma.02G290400, Glyma.02G291100, Glyma.02G303300, Glyma.02G304000, Glyma.02G309700, Glyma.03G001500, Glyma.03G005200, Glyma.03G009000, Glyma.03G015400, Glyma.03G018200, Glyma.03G018300, Glyma.03G019400, Glyma.03G021800, Glyma.03G022000, Glyma.03G028500, Glyma.03G030600, Glyma.03G031300, Glyma.03G032000, Glyma.03G034500, Glyma.03G041900, Glyma.03G043200,
Glyma.03G046500, Glyma.03G046800, Glyma.03G047000, Glyma.03G050300, Glyma.03G050400, Glyma.03G054900, Glyma.03G056500, Glyma.03G057100, Glyma.03G060900, Glyma.03G070100, Glyma.03G074300, Glyma.03G078100, Glyma.03G083000, Glyma.03G083100, Glyma.03G084300, Glyma.03G087500, Glyma.03G089000, Glyma.03G093200, Glyma.03G097100, Glyma.03G097600, Glyma.03G098500, Glyma.03G099700, Glyma.03G100200, Glyma.03G103000, Glyma.03G103200,
Glyma.03G110200, Glyma.03G114400, Glyma.03G121600, Glyma.03G127700, Glyma.03G145600, Glyma.03G148900, Glyma.03G150000, Glyma.03G158100, Glyma.03G158600, Glyma.03G162400, Glyma.03G165800, Glyma.03G166300, Glyma.03G166600, Glyma.03G166900, Glyma.03G167400, Glyma.03G176100, Glyma.03G178000, Glyma.03G181200, Glyma.03G188100, Glyma.03G191900, Glyma.03G202000, Glyma.03G203500, Glyma.03G205000, Glyma.03G206800, Glyma.03G210000,
Glyma.03G210100, Glyma.03G213100, Glyma.03G213700, Glyma.03G218300, Glyma.03G219800, Glyma.03G220000, Glyma.03G222800, Glyma.03G224300, Glyma.03G230000, Glyma.03G231400, Glyma.03G231600, Glyma.03G236700, Glyma.03G239000, Glyma.03G250300, Glyma.03G253300, Glyma.03G255400, Glyma.03G261300, Glyma.03G262200, Glyma.04G003700, Glyma.04G004300, Glyma.04G008400, Glyma.04G013100, Glyma.04G014200, Glyma.04G018200, Glyma.04G020800,
Glyma.04G025400, Glyma.04G026700, Glyma.04G028100, Glyma.04G032100, Glyma.04G038400, Glyma.04G039800, Glyma.04G045000, Glyma.04G049900, Glyma.04G053100, Glyma.04G054400, Glyma.04G060600, Glyma.04G064100, Glyma.04G065000, Glyma.04G068700, Glyma.04G069500, Glyma.04G072200, Glyma.04G076000, Glyma.04G077700, Glyma.04G078200, Glyma.04G083000, Glyma.04G083900, Glyma.04G085500, Glyma.04G088000, Glyma.04G091000, Glyma.04G091700,
Glyma.04G094200, Glyma.04G104700, Glyma.04G106800, Glyma.04G109100, Glyma.04G110100, Glyma.04G116800, Glyma.04G120500, Glyma.04G126200, Glyma.04G127000, Glyma.04G128800, Glyma.04G129200, Glyma.04G129600, Glyma.04G130200, Glyma.04G134000, Glyma.04G139100, Glyma.04G141400, Glyma.04G142000, Glyma.04G145500, Glyma.04G151200, Glyma.04G152900, Glyma.04G154200, Glyma.04G158700, Glyma.04G167800, Glyma.04G171400, Glyma.04G173400,
Glyma.04G178300, Glyma.04G181300, Glyma.04G191600, Glyma.04G192600, Glyma.04G192700, Glyma.04G195700, Glyma.04G198300, Glyma.04G198400, Glyma.04G198500, Glyma.04G200600, Glyma.04G203400, Glyma.04G209600, Glyma.04G210500, Glyma.04G228100, Glyma.04G233900, Glyma.04G237900, Glyma.04G241700, Glyma.04G243000, Glyma.04G245300, Glyma.04G246700, Glyma.04G247300, Glyma.04G248000, Glyma.04G249500, Glyma.04G252600, Glyma.05G002800,
Glyma.05G006700, Glyma.05G009900, Glyma.05G014000, Glyma.05G014900, Glyma.05G018800, Glyma.05G019300, Glyma.05G029500, Glyma.05G031700, Glyma.05G032000, Glyma.05G036800, Glyma.05G037600, Glyma.05G038700, Glyma.05G043600, Glyma.05G045800, Glyma.05G051000, Glyma.05G054700, Glyma.05G060800, Glyma.05G066500, Glyma.05G075400, Glyma.05G076100, Glyma.05G076300, Glyma.05G079400, Glyma.05G084100, Glyma.05G090800, Glyma.05G097600,
Glyma.05G100500, Glyma.05G111700, Glyma.05G114800, Glyma.05G121000, Glyma.05G129200, Glyma.05G131800, Glyma.05G139200, Glyma.05G142100, Glyma.05G147400, Glyma.05G150200, Glyma.05G155500, Glyma.05G157500, Glyma.05G157600, Glyma.05G162200, Glyma.05G162800, Glyma.05G167300, Glyma.05G169900, Glyma.05G180500, Glyma.05G186000, Glyma.05G189100, Glyma.05G189600, Glyma.05G192500, Glyma.05G194400, Glyma.05G209700, Glyma.05G217400,
Glyma.05G217800, Glyma.05G225900, Glyma.05G227700, Glyma.05G231600, Glyma.05G233900, Glyma.05G239400, Glyma.05G245500, Glyma.05G245600, Glyma.05G247100, Glyma.06G000100, Glyma.06G006000, Glyma.06G023200, Glyma.06G026600, Glyma.06G032400, Glyma.06G042500, Glyma.06G045600, Glyma.06G058400, Glyma.06G059600, Glyma.06G061200, Glyma.06G064000, Glyma.06G064200, Glyma.06G069100, Glyma.06G070000, Glyma.06G071200, Glyma.06G076400,
Glyma.06G077200, Glyma.06G080900, Glyma.06G082000, Glyma.06G082900, Glyma.06G085600, Glyma.06G087100, Glyma.06G089800, Glyma.06G090600, Glyma.06G100100, Glyma.06G111200, Glyma.06G116500, Glyma.06G119900, Glyma.06G121700, Glyma.06G122100, Glyma.06G122800, Glyma.06G127700, Glyma.06G129700, Glyma.06G130900, Glyma.06G133000, Glyma.06G136600, Glyma.06G137200, Glyma.06G145000, Glyma.06G145300, Glyma.06G146000, Glyma.06G149600,
Glyma.06G152200, Glyma.06G153900, Glyma.06G155500, Glyma.06G156400, Glyma.06G157300, Glyma.06G160100, Glyma.06G163500, Glyma.06G167000, Glyma.06G167700, Glyma.06G171300, Glyma.06G182000, Glyma.06G183900, Glyma.06G185500, Glyma.06G185600, Glyma.06G187300, Glyma.06G188500, Glyma.06G193500, Glyma.06G195000, Glyma.06G204400, Glyma.06G217200, Glyma.06G217400, Glyma.06G219300, Glyma.06G221200, Glyma.06G221800, Glyma.06G223500,
Glyma.06G223800, Glyma.06G229400, Glyma.06G231500, Glyma.06G239600, Glyma.06G254900, Glyma.06G255200, Glyma.06G262900, Glyma.06G267700, Glyma.06G275700, Glyma.06G276900, Glyma.06G288600, Glyma.06G296600, Glyma.06G299200, Glyma.06G302300, Glyma.06G312300, Glyma.06G313800, Glyma.06G322700, Glyma.06G325300, Glyma.07G012300, Glyma.07G013900, Glyma.07G016100, Glyma.07G021400, Glyma.07G022500, Glyma.07G030800, Glyma.07G032000,
Glyma.07G037200, Glyma.07G038300, Glyma.07G039600, Glyma.07G047500, Glyma.07G051300, Glyma.07G052600, Glyma.07G054600, Glyma.07G056800, Glyma.07G060400, Glyma.07G061300, Glyma.07G063600, Glyma.07G065100, Glyma.07G066500, Glyma.07G070800, Glyma.07G077200, Glyma.07G079600, Glyma.07G079900, Glyma.07G081000, Glyma.07G081300, Glyma.07G087100, Glyma.07G089900, Glyma.07G091500, Glyma.07G096900, Glyma.07G100100, Glyma.07G101700,
Glyma.07G103100, Glyma.07G105200, Glyma.07G112700, Glyma.07G123700, Glyma.07G136200, Glyma.07G140700, Glyma.07G143100, Glyma.07G152000, Glyma.07G154400, Glyma.07G155500, Glyma.07G164600, Glyma.07G166600, Glyma.07G172000, Glyma.07G174200, Glyma.07G174300, Glyma.07G174900, Glyma.07G179000, Glyma.07G179400, Glyma.07G186300, Glyma.07G187000, Glyma.07G187700, Glyma.07G191200, Glyma.07G199100, Glyma.07G201200, Glyma.07G203100,
Glyma.07G212300, Glyma.07G217500, Glyma.07G236600, Glyma.07G238100, Glyma.07G240400, Glyma.07G244500, Glyma.07G257700, Glyma.07G258700, Glyma.07G259300, Glyma.07G265900, Glyma.07G271300, Glyma.08G006800, Glyma.08G017100, Glyma.08G018100, Glyma.08G020700, Glyma.08G023400, Glyma.08G024800, Glyma.08G032800, Glyma.08G036700, Glyma.08G039900, Glyma.08G041300, Glyma.08G041800, Glyma.08G046000, Glyma.08G046200, Glyma.08G048100,
Glyma.08G048700, Glyma.08G049100, Glyma.08G053500, Glyma.08G055300, Glyma.08G072300, Glyma.08G073600, Glyma.08G090500, Glyma.08G091700, Glyma.08G092000, Glyma.08G094500, Glyma.08G104300, Glyma.08G109900, Glyma.08G110200, Glyma.08G114000, Glyma.08G115400, Glyma.08G116700, Glyma.08G118600, Glyma.08G119800, Glyma.08G123500, Glyma.08G138400, Glyma.08G146000, Glyma.08G151100, Glyma.08G155600, Glyma.08G164800, Glyma.08G169000,
Glyma.08G169400, Glyma.08G169800, Glyma.08G177400, Glyma.08G177900, Glyma.08G188000, Glyma.08G195900, Glyma.08G199300, Glyma.08G200100, Glyma.08G210700, Glyma.08G212200, Glyma.08G215900, Glyma.08G216600, Glyma.08G220400, Glyma.08G222400, Glyma.08G230500, Glyma.08G236800, Glyma.08G244100, Glyma.08G247000, Glyma.08G255200, Glyma.08G259700, Glyma.08G271000, Glyma.08G278500, Glyma.08G278600, Glyma.08G281900, Glyma.08G285300,
Glyma.08G297500, Glyma.08G309500, Glyma.08G310000, Glyma.08G311600, Glyma.08G316700, Glyma.08G318900, Glyma.08G325400, Glyma.08G326200, Glyma.08G328000, Glyma.08G328800, Glyma.08G333400, Glyma.08G342200, Glyma.08G347600, Glyma.08G352000, Glyma.08G360700, Glyma.09G006300, Glyma.09G012800, Glyma.09G014900, Glyma.09G034900, Glyma.09G035700, Glyma.09G040800, Glyma.09G042700, Glyma.09G043600, Glyma.09G044700, Glyma.09G045600,
Glyma.09G052800, Glyma.09G055500, Glyma.09G055800, Glyma.09G065000, Glyma.09G074900, Glyma.09G077500, Glyma.09G078200, Glyma.09G083200, Glyma.09G092600, Glyma.09G102000, Glyma.09G113400, Glyma.09G117100, Glyma.09G121500, Glyma.09G123600, Glyma.09G137900, Glyma.09G142100, Glyma.09G142600, Glyma.09G144700, Glyma.09G145800, Glyma.09G156600, Glyma.09G158500, Glyma.09G163200, Glyma.09G172300, Glyma.09G172500, Glyma.09G173000,
Glyma.09G178700, Glyma.09G180900, Glyma.09G181800, Glyma.09G189800, Glyma.09G194100, Glyma.09G195900, Glyma.09G201100, Glyma.09G204900, Glyma.09G206800, Glyma.09G217300, Glyma.09G217400, Glyma.09G219800, Glyma.09G220300, Glyma.09G220400, Glyma.09G220700, Glyma.09G221500, Glyma.09G223300, Glyma.09G231900, Glyma.09G235500, Glyma.09G236600, Glyma.09G248200, Glyma.09G249100, Glyma.09G250000, Glyma.09G253100, Glyma.09G258000,
Glyma.09G264400, Glyma.09G274200, Glyma.09G275300, Glyma.09G281700, Glyma.09G283400, Glyma.10G003700, Glyma.10G006500, Glyma.10G014600, Glyma.10G019000, Glyma.10G023100, Glyma.10G026700, Glyma.10G032800, Glyma.10G036100, Glyma.10G037100, Glyma.10G046600, Glyma.10G054000, Glyma.10G056600, Glyma.10G063200, Glyma.10G064200, Glyma.10G065000, Glyma.10G072300, Glyma.10G074500, Glyma.10G079500, Glyma.10G079600, Glyma.10G083600,
Glyma.10G085000, Glyma.10G089200, Glyma.10G089300, Glyma.10G091400, Glyma.10G092800, Glyma.10G096000, Glyma.10G099900, Glyma.10G102700, Glyma.10G104000, Glyma.10G106600, Glyma.10G113500, Glyma.10G128200, Glyma.10G129300, Glyma.10G135900, Glyma.10G142600, Glyma.10G144800, Glyma.10G147100, Glyma.10G151000, Glyma.10G156500, Glyma.10G158300, Glyma.10G165600, Glyma.10G166000, Glyma.10G175200, Glyma.10G175600, Glyma.10G179300,
Glyma.10G179500, Glyma.10G179700, Glyma.10G186900, Glyma.10G187000, Glyma.10G187800, Glyma.10G189700, Glyma.10G202200, Glyma.10G208500, Glyma.10G214400, Glyma.10G216100, Glyma.10G218400, Glyma.10G232500, Glyma.10G240200, Glyma.10G245200, Glyma.10G246800, Glyma.10G255500, Glyma.10G264400, Glyma.10G267300, Glyma.10G267700, Glyma.10G271000, Glyma.10G274700, Glyma.10G275200, Glyma.10G282300, Glyma.10G283400, Glyma.10G285200,
Glyma.10G285300, Glyma.10G285600, Glyma.10G291200, Glyma.10G292800, Glyma.10G297500, Glyma.10G297800, Glyma.11G003600, Glyma.11G003700, Glyma.11G004800, Glyma.11G006900, Glyma.11G008600, Glyma.11G010000, Glyma.11G010500, Glyma.11G012900, Glyma.11G016300, Glyma.11G016700, Glyma.11G019700, Glyma.11G020700, Glyma.11G023100, Glyma.11G037800, Glyma.11G045900, Glyma.11G052000, Glyma.11G073100, Glyma.11G075800, Glyma.11G077700,
Glyma.11G079500, Glyma.11G080400, Glyma.11G088300, Glyma.11G090000, Glyma.11G093800, Glyma.11G098700, Glyma.11G098900, Glyma.11G112400, Glyma.11G116800, Glyma.11G121700, Glyma.11G125200, Glyma.11G139600, Glyma.11G145400, Glyma.11G145800, Glyma.11G149300, Glyma.11G154700, Glyma.11G161300, Glyma.11G166600, Glyma.11G166800, Glyma.11G168700, Glyma.11G180000, Glyma.11G180700, Glyma.11G189700, Glyma.11G194600, Glyma.11G198800,
Glyma.11G204400, Glyma.11G204900, Glyma.11G207300, Glyma.11G214400, Glyma.11G214700, Glyma.11G218600, Glyma.11G223000, Glyma.11G233000, Glyma.11G240200, Glyma.11G243000, Glyma.11G243700, Glyma.11G244200, Glyma.11G254000, Glyma.11G255600, Glyma.12G001800, Glyma.12G003200, Glyma.12G013600, Glyma.12G014400, Glyma.12G022700, Glyma.12G023800, Glyma.12G025900, Glyma.12G030300, Glyma.12G034000, Glyma.12G035000, Glyma.12G035300,
Glyma.12G035400, Glyma.12G038800, Glyma.12G047000, Glyma.12G050800, Glyma.12G055800, Glyma.12G058400, Glyma.12G061400, Glyma.12G066300, Glyma.12G067200, Glyma.12G074500, Glyma.12G077200, Glyma.12G078500, Glyma.12G082800, Glyma.12G084900, Glyma.12G089100, Glyma.12G089300, Glyma.12G092600, Glyma.12G093500, Glyma.12G097800, Glyma.12G116100, Glyma.12G122100, Glyma.12G129700, Glyma.12G132000, Glyma.12G135500, Glyma.12G136600,
Glyma.12G138800, Glyma.12G145200, Glyma.12G146100, Glyma.12G146200, Glyma.12G148100, Glyma.12G159300, Glyma.12G159500, Glyma.12G160700, Glyma.12G162900, Glyma.12G165500, Glyma.12G166400, Glyma.12G168300, Glyma.12G173100, Glyma.12G175200, Glyma.12G176700, Glyma.12G179100, Glyma.12G185100, Glyma.12G193300, Glyma.12G194600, Glyma.12G201000, Glyma.12G209700, Glyma.12G212500, Glyma.12G214900, Glyma.12G215000, Glyma.12G216700,
Glyma.12G217400, Glyma.12G220800, Glyma.12G223000, Glyma.12G227000, Glyma.12G227800, Glyma.12G228100, Glyma.12G234300, Glyma.12G239400, Glyma.13G011800, Glyma.13G012200, Glyma.13G014600, Glyma.13G018100, Glyma.13G020300, Glyma.13G027200, Glyma.13G035100, Glyma.13G038300, Glyma.13G040600, Glyma.13G046700, Glyma.13G046900, Glyma.13G059400, Glyma.13G065000, Glyma.13G066800, Glyma.13G076600, Glyma.13G078400, Glyma.13G090000,
Glyma.13G099900, Glyma.13G103200, Glyma.13G104200, Glyma.13G105000, Glyma.13G106300, Glyma.13G107300, Glyma.13G111500, Glyma.13G113800, Glyma.13G117300, Glyma.13G123500, Glyma.13G135900, Glyma.13G136700, Glyma.13G140700, Glyma.13G141100, Glyma.13G141200, Glyma.13G144200, Glyma.13G147100, Glyma.13G148700, Glyma.13G153800, Glyma.13G155300, Glyma.13G159100, Glyma.13G166100, Glyma.13G172100, Glyma.13G172500, Glyma.13G175200,
Glyma.13G176000, Glyma.13G177400, Glyma.13G184300, Glyma.13G192800, Glyma.13G214800, Glyma.13G235300, Glyma.13G236900, Glyma.13G238500, Glyma.13G240300, Glyma.13G245000, Glyma.13G246400, Glyma.13G247400, Glyma.13G250600, Glyma.13G259500, Glyma.13G263500, Glyma.13G265500, Glyma.13G268100, Glyma.13G272300, Glyma.13G281700, Glyma.13G284600, Glyma.13G290900, Glyma.13G291600, Glyma.13G297000, Glyma.13G302200, Glyma.13G303400,
Glyma.13G306600, Glyma.13G310300, Glyma.13G313100, Glyma.13G316400, Glyma.13G316800, Glyma.13G318400, Glyma.13G319500, Glyma.13G320700, Glyma.13G327400, Glyma.13G336600, Glyma.13G353800, Glyma.13G355100, Glyma.13G360200, Glyma.13G363000, Glyma.13G369000, Glyma.14G009100, Glyma.14G009400, Glyma.14G009500, Glyma.14G010500, Glyma.14G023600, Glyma.14G029100, Glyma.14G030800, Glyma.14G041500, Glyma.14G045100, Glyma.14G046300,
Glyma.14G047700, Glyma.14G049900, Glyma.14G058900, Glyma.14G064700, Glyma.14G067700, Glyma.14G072800, Glyma.14G077700, Glyma.14G080000, Glyma.14G080900, Glyma.14G086000, Glyma.14G086400, Glyma.14G086600, Glyma.14G096700, Glyma.14G097000, Glyma.14G103600, Glyma.14G108500, Glyma.14G111600, Glyma.14G120800, Glyma.14G126100, Glyma.14G126800, Glyma.14G133600, Glyma.14G134800, Glyma.14G137300, Glyma.14G140500, Glyma.14G140900,
Glyma.14G147900, Glyma.14G157300, Glyma.14G157800, Glyma.14G157900, Glyma.14G161900, Glyma.14G167400, Glyma.14G168600, Glyma.14G169000, Glyma.14G178300, Glyma.14G178400, Glyma.14G179000, Glyma.14G181200, Glyma.14G182100, Glyma.14G182900, Glyma.14G187400, Glyma.14G192800, Glyma.14G199400, Glyma.14G204600, Glyma.14G212300, Glyma.14G214700, Glyma.14G215800, Glyma.14G222100, Glyma.14G223600, Glyma.15G000800, Glyma.15G003900,
Glyma.15G007200, Glyma.15G011200, Glyma.15G011600, Glyma.15G017400, Glyma.15G022400, Glyma.15G023600, Glyma.15G024500, Glyma.15G027800, Glyma.15G029700, Glyma.15G034100, Glyma.15G034900, Glyma.15G041000, Glyma.15G041100, Glyma.15G042100, Glyma.15G055500, Glyma.15G057100, Glyma.15G057800, Glyma.15G058400, Glyma.15G063600, Glyma.15G066400, Glyma.15G071300, Glyma.15G072600, Glyma.15G074800, Glyma.15G076500, Glyma.15G076900,
Glyma.15G087600, Glyma.15G097600, Glyma.15G105100, Glyma.15G110700, Glyma.15G113200, Glyma.15G113600, Glyma.15G114600, Glyma.15G119400, Glyma.15G120700, Glyma.15G125600, Glyma.15G127100, Glyma.15G133000, Glyma.15G139600, Glyma.15G142700, Glyma.15G144000, Glyma.15G145900, Glyma.15G148200, Glyma.15G154900, Glyma.15G163000, Glyma.15G174000, Glyma.15G177800, Glyma.15G192700, Glyma.15G195600, Glyma.15G198600, Glyma.15G200500,
Glyma.15G200800, Glyma.15G201600, Glyma.15G208100, Glyma.15G218900, Glyma.15G219400, Glyma.15G221000, Glyma.15G222000, Glyma.15G223900, Glyma.15G234000, Glyma.15G242800, Glyma.15G245400, Glyma.15G246800, Glyma.15G248400, Glyma.15G253300, Glyma.15G258100, Glyma.15G261600, Glyma.15G269800, Glyma.15G269900, Glyma.15G272500, Glyma.15G272700, Glyma.15G277100, Glyma.16G010600, Glyma.16G011700, Glyma.16G017400, Glyma.16G020400,
Glyma.16G026600, Glyma.16G027600, Glyma.16G031600, Glyma.16G035200, Glyma.16G037500, Glyma.16G042700, Glyma.16G043100, Glyma.16G050900, Glyma.16G054100, Glyma.16G056200, Glyma.16G057600, Glyma.16G060800, Glyma.16G064000, Glyma.16G068700, Glyma.16G074900, Glyma.16G089500, Glyma.16G090100, Glyma.16G092700, Glyma.16G099100, Glyma.16G099400, Glyma.16G112000, Glyma.16G118500, Glyma.16G120800, Glyma.16G123700, Glyma.16G132400,
Glyma.16G133600, Glyma.16G138300, Glyma.16G140300, Glyma.16G141000, Glyma.16G146800, Glyma.16G153700, Glyma.16G157200, Glyma.16G160800, Glyma.16G169700, Glyma.16G170800, Glyma.16G171900, Glyma.16G183800, Glyma.16G202400, Glyma.16G202500, Glyma.16G203400, Glyma.16G204200, Glyma.16G208000, Glyma.16G216400, Glyma.17G004000, Glyma.17G025500, Glyma.17G034700, Glyma.17G038100, Glyma.17G039300, Glyma.17G042600, Glyma.17G044400,
Glyma.17G051000, Glyma.17G052100, Glyma.17G055500, Glyma.17G060600, Glyma.17G065200, Glyma.17G065400, Glyma.17G069300, Glyma.17G081200, Glyma.17G089300, Glyma.17G090500, Glyma.17G091000, Glyma.17G092700, Glyma.17G094700, Glyma.17G097400, Glyma.17G113700, Glyma.17G117800, Glyma.17G117900, Glyma.17G121200, Glyma.17G122300, Glyma.17G123400, Glyma.17G126500, Glyma.17G127300, Glyma.17G143000, Glyma.17G144200, Glyma.17G156000,
Glyma.17G156900, Glyma.17G158900, Glyma.17G166800, Glyma.17G168600, Glyma.17G177300, Glyma.17G180200, Glyma.17G188300, Glyma.17G188400, Glyma.17G196400, Glyma.17G200900, Glyma.17G203300, Glyma.17G203900, Glyma.17G213100, Glyma.17G227400, Glyma.17G231500, Glyma.17G231600, Glyma.17G237500, Glyma.17G237800, Glyma.17G239100, Glyma.17G239200, Glyma.17G244500, Glyma.17G245100, Glyma.17G248100, Glyma.17G260700, Glyma.18G001500,
Glyma.18G003100, Glyma.18G004000, Glyma.18G006000, Glyma.18G010300, Glyma.18G017200, Glyma.18G019300, Glyma.18G021600, Glyma.18G024500, Glyma.18G026900, Glyma.18G031600, Glyma.18G036100, Glyma.18G038700, Glyma.18G039100, Glyma.18G042200, Glyma.18G055300, Glyma.18G061000, Glyma.18G063400, Glyma.18G073600, Glyma.18G075100, Glyma.18G078600, Glyma.18G089600, Glyma.18G096400, Glyma.18G112400, Glyma.18G124100, Glyma.18G134200,
Glyma.18G143400, Glyma.18G153500, Glyma.18G153800, Glyma.18G154200, Glyma.18G181900, Glyma.18G184600, Glyma.18G186200, Glyma.18G189800, Glyma.18G192700, Glyma.18G198800, Glyma.18G199000, Glyma.18G201800, Glyma.18G203100, Glyma.18G212500, Glyma.18G213600, Glyma.18G214200, Glyma.18G221600, Glyma.18G226300, Glyma.18G229300, Glyma.18G237200, Glyma.18G242400, Glyma.18G249100, Glyma.18G253100, Glyma.18G256100, Glyma.18G262000,
Glyma.18G264000, Glyma.18G264200, Glyma.18G265600, Glyma.18G268000, Glyma.18G283100, Glyma.18G283700, Glyma.18G289400, Glyma.18G293700, Glyma.18G294100, Glyma.18G294800, Glyma.18G297200, Glyma.18G298300, Glyma.18G299900, Glyma.19G003200, Glyma.19G005400, Glyma.19G008300, Glyma.19G015500, Glyma.19G016700, Glyma.19G017700, Glyma.19G027000, Glyma.19G030800, Glyma.19G033000, Glyma.19G035100, Glyma.19G035500, Glyma.19G037400,
Glyma.19G038300, Glyma.19G038700, Glyma.19G040900, Glyma.19G044000, Glyma.19G045400, Glyma.19G046500, Glyma.19G056100, Glyma.19G067000, Glyma.19G068700, Glyma.19G070000, Glyma.19G072400, Glyma.19G074200, Glyma.19G075100, Glyma.19G075700, Glyma.19G084300, Glyma.19G085200, Glyma.19G085500, Glyma.19G091100, Glyma.19G099800, Glyma.19G101800, Glyma.19G101900, Glyma.19G106300, Glyma.19G108800, Glyma.19G109000, Glyma.19G115000,
Glyma.19G115800, Glyma.19G118200, Glyma.19G119700, Glyma.19G120400, Glyma.19G126800, Glyma.19G127900, Glyma.19G137200, Glyma.19G139700, Glyma.19G147000, Glyma.19G147800, Glyma.19G149200, Glyma.19G150500, Glyma.19G154200, Glyma.19G164400, Glyma.19G164900, Glyma.19G171900, Glyma.19G174600, Glyma.19G188900, Glyma.19G190200, Glyma.19G195000, Glyma.19G196400, Glyma.19G198700, Glyma.19G200600, Glyma.19G202000, Glyma.19G202400,
Glyma.19G204300, Glyma.19G206000, Glyma.19G210500, Glyma.19G219900, Glyma.19G222000, Glyma.19G224700, Glyma.19G227600, Glyma.19G227700, Glyma.19G229800, Glyma.19G230500, Glyma.19G232400, Glyma.19G234000, Glyma.19G235300, Glyma.19G238400, Glyma.19G240500, Glyma.19G243000, Glyma.19G243700, Glyma.19G245900, Glyma.19G246900, Glyma.19G254900, Glyma.19G256100, Glyma.19G260900, Glyma.19G261000, Glyma.19G261300, Glyma.20G004400,
Glyma.20G009300, Glyma.20G014300, Glyma.20G016000, Glyma.20G023600, Glyma.20G029400, Glyma.20G038000, Glyma.20G041800, Glyma.20G048400, Glyma.20G051000, Glyma.20G054200, Glyma.20G056600, Glyma.20G056800, Glyma.20G064300, Glyma.20G073300, Glyma.20G077500, Glyma.20G079400, Glyma.20G082200, Glyma.20G085900, Glyma.20G089900, Glyma.20G103700, Glyma.20G110400, Glyma.20G114600, Glyma.20G123000, Glyma.20G124600, Glyma.20G124800,
Glyma.20G127700, Glyma.20G131100, Glyma.20G132700, Glyma.20G133700, Glyma.20G134200, Glyma.20G142400, Glyma.20G154300, Glyma.20G154500, Glyma.20G171500, Glyma.20G172500, Glyma.20G176500, Glyma.20G179600, Glyma.20G180700, Glyma.20G182200, Glyma.20G193100, Glyma.20G202300, Glyma.20G203000, Glyma.20G210300, Glyma.20G213000, Glyma.20G214900, Glyma.20G218100, Glyma.20G223300, Glyma.20G223600, Glyma.20G230600, Glyma.20G233800,
Glyma.20G236400, Glyma.20G237200, Glyma.20G242000, Glyma.20G247100, Glyma.U001200, Glyma.U007200, Glyma.U008200, Glyma.U010900, Glyma.U015500, Glyma.U017900, Glyma.U018500, Glyma.U018600, Glyma.U018800, Glyma.U024200, Glyma.U032000, Glyma.U034500, Glyma.U035600, Glyma.U038600, Glyma.U039300

Regulon: Glyma.18G268700 targets
